Pyruvate metabolism in Tepidanaerobacter acetatoxydans Re1
Subsystem of EMBL GEMs Tepidanaerobacter acetatoxydans Re1, a genome-scale metabolic model of Tepidanaerobacter acetatoxydans Re1. It holds 6 reactions and 5 genes.
The model file names no subsystems; reactions are grouped by the subsystem or pathway that their identifiers have in BiGG, VMH, KEGG or MetaCyc, so a group may be only a fragment of its pathway.

- Acetate + ATP ⇌ Acetyl phosphate + ADP in the cytosol. Acetate kinase (EC 2.7.2.15), encoded by WP_015295433.1.
- Acetyl-CoA + Phosphate ⇌ Acetyl phosphate + Coenzyme A in the cytosol. Phosphotransacetylase (EC 2.3.1.8), encoded by WP_013778517.1 or WP_013779269.1.
- Acetol + H+ + Nicotinamide adenine dinucleotide phosphate - reduced → (S)-Propane-1,2-diol + Nicotinamide adenine dinucleotide phosphate in the cytosol. Aldose reductase (acetol), no gene assigned.
- L-Lactate ⇌ D-Lactate in the cytosol. Lactate racemase (EC 5.1.2.1), encoded by WP_013779068.1.
- H+ + Oxaloacetate → CO2 + Pyruvate in the cytosol. Oxaloacetate decarboxylase (EC 4.1.1.3), encoded by WP_048894707.1.
- Acetate + Succinyl-CoA ⇌ Acetyl-CoA + Succinate in the cytosol. Succinyl-CoA:acetate CoA transferase (EC 2.8.3.18), no gene assigned.